Organism: Trichuris trichiura. Proteins placed by automatic annotation (unreviewed entries).

Sub-pathway: CTP from cytidine
Step 1 of 3: uridine/cytidine kinase (EC 2.7.1.48). Genes: TTRE_0000127601 (A0A077YZY2), TTRE_0000762201 (A0A077ZL08)
  cytidine + ATP = CMP + ADP + H(+) [RHEA:24674]
  uridine + ATP = UMP + ADP + H(+) [RHEA:16825]

Pathway: CTP biosynthesis via salvage pathway (pyrimidine metabolism) in Trichuris trichiura.
